AGORA2 Succinivibrio dextrinosolvens H5: Cholesterol metabolism
Organism: Succinivibrio dextrinosolvens H5
4 reactions and 3 genes.

1. Dimethylallyltranstransferase (DMATT), EC 2.5.1.1
   Dimethylallyl diphosphate + Isopentenyl diphosphate → Geranyl diphosphate + Diphosphate  (cytosol)
   Genes: unknown gene and (g.244674.CDS.794 or g.244674.CDS.1821) and (g.244674.CDS.794 or g.244674.CDS.1821) and (g.244674.CDS.1821 or g.244674.CDS.794)

2. Geranyltranstransferase (GRTT), EC 2.5.1.10
   Geranyl diphosphate + Isopentenyl diphosphate → Farnesyl diphosphate + Diphosphate  (cytosol)
   Genes: ((g.244674.CDS.1821 or g.244674.CDS.794) and (g.244674.CDS.794 or g.244674.CDS.1821) and (g.244674.CDS.794 or g.244674.CDS.1821) and unknown gene) or (g.244674.CDS.794 or g.244674.CDS.1821)

3. Farnesyltranstransferase (FRTT), EC 2.5.1.29
   Farnesyl diphosphate + Isopentenyl diphosphate → 2-trans,6-trans,10-trans-geranylgeranyl diphosphate(3-) + Diphosphate  (cytosol)
   Genes: g.244674.CDS.794 or g.244674.CDS.1821

4. Farnesyltranstransferase (Trans, Trans, Cis-Geranylgeranyl Diphosphate-Generating) (FT), EC 2.5.1.-
   Farnesyl diphosphate + Isopentenyl diphosphate → Diphosphate + trans,trans,cis-Geranylgeranyl diphosphate  (cytosol)
   Genes: g.244674.CDS.50